Entner-Doudoroff pathway in Rugamonas brunnea

Class: Carbohydrate metabolism. Proteins placed by automatic annotation (unreviewed entries).

Member: phosphogluconate dehydratase (EC 4.2.1.12). Genes: edd (H3H37_21830, A0A7W2IDU2)
  6-phospho-D-gluconate = 2-dehydro-3-deoxy-6-phospho-D-gluconate + H2O [RHEA:17277]
